Phenylalanine metabolism in Bacteroides thetaiotaomicron ERR2221312
Subsystem of AGORA2 Bacteroides thetaiotaomicron ERR2221312, a genome-scale metabolic model of Bacteroides thetaiotaomicron ERR2221312, version 2.01. It holds 13 reactions and 10 genes.

reaction | equation | compartment | EC | gene rule | PMID
3-deoxy-D-arabino-heptulosonate 7-phosphate synthetase | D-Erythrose 4-phosphate + H2O + Phosphoenolpyruvate => 2-Dehydro-3-deoxy-D-arabino-heptonate 7-phosphate + phosphate | cytosol | 4.1.2.15 | ERR2221312.contigs.RAST.CDS.3606 and unknown genes | -
3-dehydroquinate synthase | 2-Dehydro-3-deoxy-D-arabino-heptonate 7-phosphate => 3-Dehydroquinate + phosphate | cytosol | 4.2.3.4 | ERR2221312.contigs.RAST.CDS.3565 | -
3-dehydroquinate dehydratase, irreversible | 3-Dehydroquinate => 3-Dehydroshikimate + H2O | cytosol | 4.2.1.10 | ERR2221312.contigs.RAST.CDS.4330 | -
shikimate dehydrogenase | 3-Dehydroshikimate + H+ + NADPH <=> NADP+ + Shikimate | cytosol | 1.1.1.25 | ERR2221312.contigs.RAST.CDS.843 | -
shikimate kinase | ATP + Shikimate => ADP + H+ + Shikimate 5-phosphate | cytosol | 2.7.1.71 | ERR2221312.contigs.RAST.CDS.2260 | -
3-phosphoshikimate 1-carboxyvinyltransferase | Phosphoenolpyruvate + Shikimate 5-phosphate <=> 5-O-(1-Carboxyvinyl)-3-phosphoshikimate + phosphate | cytosol | 2.5.1.19 | ERR2221312.contigs.RAST.CDS.612 | -
chorismate synthase | 5-O-(1-Carboxyvinyl)-3-phosphoshikimate => chorismate + phosphate | cytosol | 4.2.3.5 | ERR2221312.contigs.RAST.CDS.394 | -
chorismate mutase | chorismate => Prephenate | cytosol | 5.4.99.5 | - | -
L-arogenate:2-oxoglutarate aminotransferase | L-Arogenate + Oxaloacetate <=> L-aspartate + Prephenate | cytosol | 2.6.1.57 | ERR2221312.contigs.RAST.CDS.3605 | -
prephenate dehydratase | H+ + Prephenate => CO2 + H2O + keto-phenylpyruvate | cytosol | 4.2.1.51 | ERR2221312.contigs.RAST.CDS.3604 | -
indolepyruvate ferredoxin oxidoreductase (phenylpyvurate) | CoA + Oxidized ferredoxin + H+ + keto-phenylpyruvate <=> CO2 + Reduced ferredoxin + phenylacetyl-CoA(4-) | cytosol | 1.2.7.8 | - | -
phenylacetate-CoA ligase | ATP + CoA + phenylacetate <=> AMP + phenylacetyl-CoA(4-) + Diphosphate | cytosol | 6.2.1.30 | - | -
Phenylalanine Transaminase | 2-Oxoglutarate + L-phenylalanine <=> L-glutamate + keto-phenylpyruvate | cytosol | 2.6.1.1, 2.6.1.42, 2.6.1.5, 2.6.1.57, 2.6.1.58, 2.6.1.9 | ERR2221312.contigs.RAST.CDS.3605 or (unknown gene and ERR2221312.contigs.RAST.CDS.5123) | -